# Vesicle trafficking > post-Golgi trafficking > clathrin coated vesicle (CCV) machinery > clathrin triskelion structure > light chain

Organism: Oryza sativa Kitaake
Source: MapMan bin assignment (PLAZA 5.0)

Genes assigned to this bin (3):
- OsKitaake04g310600
- OsKitaake06g294100
- OsKitaake07g132200

Identifier: 22.3.1.1.2
Parent bin: Vesicle trafficking > post-Golgi trafficking > clathrin coated vesicle (CCV) machinery > clathrin triskelion structure
